# Coenzyme metabolism > phylloquinone biosynthesis > 1,4-dihydroxy-2-naphtoate-phytyltransferase (MenA/ABC4)

Organism: Oryza alta
Source: MapMan bin assignment (PLAZA 5.0)

Genes assigned to this bin (2):
- GWHGAZTO000884
- GWHGAZTO022530

Identifier: 7.14.7
Parent bin: Coenzyme metabolism > phylloquinone biosynthesis
